GMP biosynthesis via salvage pathway in Zophobihabitans entericus

Class: Purine metabolism. Proteins placed by automatic annotation (unreviewed entries).

Sub-pathway: GMP from guanine
Step 1 of 1: hypoxanthine phosphoribosyltransferase (EC 2.4.2.8); xanthine phosphoribosyltransferase (EC 2.4.2.22). Genes: gpt (IPMB12_06545, A0A6G9IAX2)
  IMP + diphosphate = hypoxanthine + 5-phospho-alpha-D-ribose 1-diphosphate [RHEA:17973]
  GMP + diphosphate = guanine + 5-phospho-alpha-D-ribose 1-diphosphate [RHEA:25424]
  XMP + diphosphate = xanthine + 5-phospho-alpha-D-ribose 1-diphosphate [RHEA:10800]
